A KEGG organism pathway
Organism: Desulfocapsa sulfexigens (Prokaryotes > Bacteria > Thermodesulfobacteriota > Desulfocapsa)
Derived from the reference map by orthology, which does not show that the pathway is active here.

[Reaction sequence 1]
1. L-Aspartate => 4-Phospho-L-aspartate. ATP + L-Aspartate <=> ADP + 4-Phospho-L-aspartate (R00480, EC 2.7.2.4). Catalysed by aspartate kinase: UWK_02886, UWK_01024.
2. 4-Phospho-L-aspartate => L-Aspartate 4-semialdehyde. L-Aspartate 4-semialdehyde + Orthophosphate + NADP+ <=> 4-Phospho-L-aspartate + NADPH + H+ (R02291, EC 1.2.1.11). Catalysed by aspartate-semialdehyde dehydrogenase: UWK_02590.
3. L-Aspartate 4-semialdehyde => L-2,4-Diaminobutanoate. L-Glutamate + L-Aspartate 4-semialdehyde <=> 2-Oxoglutarate + L-2,4-Diaminobutanoate (R06977, EC 2.6.1.76). Catalysed by diaminobutyrate-2-oxoglutarate transaminase: UWK_01026.
4. L-2,4-Diaminobutanoate => N(gamma)-Acetyldiaminobutyrate. L-2,4-Diaminobutanoate + Acetyl-CoA <=> N(gamma)-Acetyldiaminobutyrate + CoA (R06978, EC 2.3.1.178). Catalysed by L-2,4-diaminobutyric acid acetyltransferase: UWK_01027.
5. N(gamma)-Acetyldiaminobutyrate => Ectoine. N(gamma)-Acetyldiaminobutyrate <=> H2O + Ectoine (R06979, EC 4.2.1.108). Catalysed by L-ectoine synthase: UWK_01025.

[Reaction sequence 2 (genes listed for only part of it)]
1. L-Aspartate => 4-Phospho-L-aspartate. Reaction R00480 (UWK_02886, UWK_01024), as in step 1 of reaction sequence 1.
2. 4-Phospho-L-aspartate => L-Aspartate 4-semialdehyde. Reaction R02291 (UWK_02590), as in step 2 of reaction sequence 1.
3. L-Aspartate 4-semialdehyde <=> L-Homoserine. L-Homoserine + NAD+ <=> L-Aspartate 4-semialdehyde + NADH + H+ (R01773, EC 1.1.1.3). Catalysed by homoserine dehydrogenase: UWK_00455. Alternatively: L-Homoserine + NADP+ <=> L-Aspartate 4-semialdehyde + NADPH + H+ (R01775, EC 1.1.1.3). Catalysed by homoserine dehydrogenase: UWK_00455.
4. L-Homoserine => O-Phospho-L-homoserine. Reaction R01771. No gene is listed for this step.
5. O-Phospho-L-homoserine => L-Threonine. O-Phospho-L-homoserine + H2O <=> L-Threonine + Orthophosphate (R01466, EC 4.2.3.1). Catalysed by threonine synthase: UWK_01323, UWK_00023.

[Reaction sequence 3 (genes listed for only part of it)]
1. 3-Phospho-D-glycerate <=> 3-Phosphonooxypyruvate. 3-Phospho-D-glycerate + NAD+ <=> 3-Phosphonooxypyruvate + NADH + H+ (R01513, EC 1.1.1.95). Catalysed by D-3-phosphoglycerate dehydrogenase / 2-oxoglutarate reductase: UWK_00059, UWK_02429, UWK_02492.
2. 3-Phosphonooxypyruvate <=> O-Phospho-L-serine. O-Phospho-L-serine + 2-Oxoglutarate <=> 3-Phosphonooxypyruvate + L-Glutamate (R04173, EC 2.6.1.52). Catalysed by phosphoserine aminotransferase: UWK_02889.
3. O-Phospho-L-serine => L-Serine. Reaction R00582. No gene is listed for this step.

[Further reactions]
* Glycine <=> L-Serine. 5,10-Methylenetetrahydrofolate + Glycine + H2O <=> Tetrahydrofolate + L-Serine (R00945, EC 2.1.2.1). Catalysed by glycine hydroxymethyltransferase: UWK_02573.
* L-Serine => Pyruvate. L-Serine <=> Pyruvate + Ammonia (R00220, EC 4.3.1.19). Catalysed by threonine dehydratase: UWK_00869.
* L-Threonine <=> Glycine. L-Threonine <=> Glycine + Acetaldehyde (R00751, EC 4.1.2.48). Catalysed by threonine aldolase: UWK_02875.
* Glycine <=> L-Allothreonine. L-Allothreonine <=> Glycine + Acetaldehyde (R06171, EC 4.1.2.48). Catalysed by threonine aldolase: UWK_02875.
* L-Threonine => 2-Oxobutanoate. L-Threonine <=> 2-Oxobutanoate + Ammonia (R00996, EC 4.3.1.19). Catalysed by threonine dehydratase: UWK_00869.
* L-Serine <=> D-Serine (R00589, EC 5.1.1.10). Catalysed by amino-acid racemase: UWK_01477.
* L-Serine => Phosphatidylserine. CDP-diacylglycerol + L-Serine <=> CMP + Phosphatidylserine (R01800, EC 2.7.8.8). Catalysed by CDP-diacylglycerol---serine O-phosphatidyltransferase: UWK_02591, UWK_02761.
* L-Serine => L-Tryptophan. L-Serine + Indoleglycerol phosphate <=> L-Tryptophan + D-Glyceraldehyde 3-phosphate + H2O (R02722, EC 4.2.1.20). Catalysed by tryptophan synthase alpha chain: UWK_03330; tryptophan synthase beta chain: UWK_03329; tryptophan synthase beta chain: UWK_03366.
* D-Glycerate <=> Hydroxypyruvate. D-Glycerate + NAD+ <=> Hydroxypyruvate + NADH + H+ (R01388, EC 1.1.1.81). Catalysed by glyoxylate/hydroxypyruvate reductase: UWK_03583.
* D-Glycerate <=> Hydroxypyruvate. D-Glycerate + NADP+ <=> Hydroxypyruvate + NADPH + H+ (R01392, EC 1.1.1.79, 1.1.1.81). Catalysed by glyoxylate/hydroxypyruvate reductase: UWK_03583.
* 2-Phospho-D-glycerate <=> 3-Phospho-D-glycerate (R01518, EC 5.4.2.12). Catalysed by 2,3-bisphosphoglycerate-independent phosphoglycerate mutase: UWK_03186; 2,3-bisphosphoglycerate-independent phosphoglycerate mutase: UWK_00456.

The pathway described above: Glycine, serine and threonine metabolism - Desulfocapsa sulfexigens
KEGG pathway dsf00260
Class: Metabolism > Amino acid metabolism

[Modules complete in this genome]
* Ectoine biosynthesis, aspartate => ectoine (M00033)
